Organism: Actinacidiphila reveromycinica. Proteins placed by automatic annotation (unreviewed entries).

Sub-pathway: D-alanine from L-alanine
Step 1 of 1: alanine racemase (EC 5.1.1.1). Genes: RVR_6263 (A0A7U3UVL3)
  L-alanine = D-alanine [RHEA:20249]

Pathway: D-alanine biosynthesis (amino-acid biosynthesis) in Actinacidiphila reveromycinica.
